Halomonas sulfidaeris ATCC BAA-803

Carbohydrate-active enzymes of this genome, by CAZy family (locus or protein name [GenBank protein]).
Taxonomy ID: 115553
Lineage: cellular organisms; Bacteria; Pseudomonadota; Gammaproteobacteria; Oceanospirillales; Halomonadaceae; Vreelandella
Glycoside Hydrolases (GH) in 44 proteins; GlycosylTransferases (GT) in 52 proteins; Carbohydrate Esterases (CE) in 4 proteins; Carbohydrate-Binding Modules (CBM) in 6 proteins

GH3 (2): HSBAA_36310 (fragment) [BBI62325.1]; HSBAA_36320 (fragment) [BBI62326.1]
GH13 (16): HSBAA_50690 (fragment) [BBI63763.1]; HSBAA_50720 (fragment) [BBI63766.1]; HSBAA_50870 (fragment) [BBI63781.1]; HSBAA_19540 (fragment) [BBI60648.1]; HSBAA_50760 (fragment) [BBI63770.1]; HSBAA_50820 (fragment) [BBI63776.1]; HSBAA_50700 (fragment) [BBI63764.1]; HSBAA_50790 (fragment) [BBI63773.1]; HSBAA_19550 (fragment) [BBI60649.1]; HSBAA_50830 (fragment) [BBI63777.1]; HSBAA_50710 (fragment) [BBI63765.1]; HSBAA_50800 (fragment) [BBI63774.1]; HSBAA_50770 (fragment) [BBI63771.1]; HSBAA_19530 (fragment) [BBI60647.1]; HSBAA_50840 (fragment) [BBI63778.1]; HSBAA_50810 (fragment) [BBI63775.1]
GH15 (5): HSBAA_09220 (fragment) [BBI59616.1]; HSBAA_09210 (fragment) [BBI59615.1]; HSBAA_09240 (fragment) [BBI59618.1]; HSBAA_09230 (fragment) [BBI59617.1]; HSBAA_PA_2920 (fragment) [BBI65689.1]
GH23 (5): HSBAA_23790 [BBI61073.1]; HSBAA_27160 (fragment) [BBI61410.1]; HSBAA_34250 (fragment) [BBI62119.1]; HSBAA_PA_3450 [BBI65742.1]; HSBAA_53190 (MltF) (fragment) [BBI64013.1]
GH23+CBM50 (1): HSBAA_34260 (fragment) [BBI62120.1]
GH24 (1): HSBAA_55620 [BBI64256.1]
GH73 (1): HSBAA_01560 (FlgJ) [BBI58850.1]
GH77 (2): HSBAA_50670 (fragment) [BBI63761.1]; HSBAA_50680 (fragment) [BBI63762.1]
GH103 (3): HSBAA_43650 (MltB) [BBI63059.1]; HSBAA_38000 (fragment) [BBI62494.1]; HSBAA_38010 (fragment) [BBI62495.1]
GH186 (4): HSBAA_15580 (fragment) [BBI60252.1]; HSBAA_15590 (fragment) [BBI60253.1]; HSBAA_08410 (MdoG) [BBI59535.1]; HSBAA_15570 (fragment) [BBI60251.1]
GHnc (1): HSBAA_59760 [BBI64670.1]
GT1 (2): HSBAA_53240 (fragment) [BBI64018.1]; HSBAA_53250 (fragment) [BBI64019.1]
GT2 (8): HSBAA_08440 (fragment) [BBI59538.1]; HSBAA_00330 [BBI58727.1]; HSBAA_08430 (fragment) [BBI59537.1]; HSBAA_07910 [BBI59485.1]; HSBAA_19270 (fragment) [BBI60621.1]; HSBAA_19280 (fragment) [BBI60622.1]; HSBAA_63630 (fragment) [BBI65057.1]; HSBAA_63790 (fragment) [BBI65073.1]
GT4 (18): HSBAA_09470 (fragment) [BBI59641.1]; HSBAA_16920 (fragment) [BBI60386.1]; HSBAA_00350 (fragment) [BBI58729.1]; HSBAA_44270 (fragment) [BBI63121.1]; HSBAA_03820 (fragment) [BBI59076.1]; HSBAA_03830 (fragment) [BBI59077.1]; HSBAA_09480 (fragment) [BBI59642.1]; HSBAA_28430 (fragment) [BBI61537.1]; HSBAA_15470 (fragment) [BBI60241.1]; HSBAA_00340 (fragment) [BBI58728.1]; HSBAA_44290 (fragment) [BBI63123.1]; HSBAA_15460 (fragment) [BBI60240.1]; HSBAA_44280 (fragment) [BBI63122.1]; HSBAA_00320 [BBI58726.1]; HSBAA_19260 (fragment) [BBI60620.1]; HSBAA_63730 (fragment) [BBI65067.1]; HSBAA_63720 (fragment) [BBI65066.1]; HSBAA_63750 (fragment) [BBI65069.1]
GT5 (3): HSBAA_50620 (fragment) [BBI63756.1]; HSBAA_50630 (fragment) [BBI63757.1]; HSBAA_50610 (fragment) [BBI63755.1]
GT9 (4): HSBAA_00390 (fragment) [BBI58733.1]; HSBAA_00220 (fragment) [BBI58716.1]; HSBAA_00230 (fragment) [BBI58717.1]; HSBAA_PA_0620 (fragment) [BBI65459.1]
GT19 (3): HSBAA_07520 (fragment) [BBI59446.1]; HSBAA_07530 (fragment) [BBI59447.1]; HSBAA_07510 (fragment) [BBI59445.1]
GT28 (4): HSBAA_24730 (fragment) [BBI61167.1]; HSBAA_24740 (fragment) [BBI61168.1]; HSBAA_24750 (fragment) [BBI61169.1]; HSBAA_24760 (fragment) [BBI61170.1]
GT30 (3): HSBAA_00420 (fragment) [BBI58736.1]; HSBAA_00410 (fragment) [BBI58735.1]; HSBAA_00430 (fragment) [BBI58737.1]
GT41 (2): HSBAA_56520 (fragment) [BBI64346.1]; HSBAA_56530 (fragment) [BBI64347.1]
GT51 (2): HSBAA_49150 (MtgA) [BBI63609.1]; HSBAA_10300 (fragment) [BBI59724.1]
GT81 (1): HSBAA_19480 (fragment) [BBI60642.1]
GT119 (1): HSBAA_24720 (fragment) [BBI61166.1]
GT121 (1): HSBAA_63350 (fragment) [BBI65029.1]
CE4 (2): HSBAA_51630 (fragment) [BBI63857.1]; HSBAA_51620 (fragment) [BBI63856.1]
CE11 (2): HSBAA_24870 (fragment) [BBI61181.1]; HSBAA_24860 (fragment) [BBI61180.1]
CBM48+GH13 (3): HSBAA_50860 (fragment) [BBI63780.1]; HSBAA_50640 (fragment) [BBI63758.1]; HSBAA_50750 (fragment) [BBI63769.1]
CBM50 (2): HSBAA_23530 (fragment) [BBI61047.1]; HSBAA_49680 (NlpD) (fragment) [BBI63662.1]